Lipoprotein biosynthesis (signal peptide cleavage) in Candidatus Uabimicrobium amorphum

Class: Protein modification. Proteins placed by automatic annotation (unreviewed entries).

Other members. Genes: lspA (UABAM_03572, A0A5S9F523)
